Organism: Veronia pacifica. Proteins placed by automatic annotation (unreviewed entries).

Member: ribonucleoside-diphosphate reductase (EC 1.17.4.1). Genes: A8L45_07050 (A0A1C3EM40)
  a 2'-deoxyribonucleoside 5'-diphosphate + [thioredoxin]-disulfide + H2O = a ribonucleoside 5'-diphosphate + [thioredoxin]-dithiol [RHEA:23252]
Other members. Genes: A8L45_07045 (A0A1C3EM19), A8L45_01210 (A0A1C3ESH4)

Pathway: DNA replication (genetic information processing) in Veronia pacifica.
